Organism: Hippocampus comes. Proteins placed by automatic annotation (unreviewed entries).

Member: aldose 1-epimerase (EC 5.1.3.3). Genes: ENSHCOG00000009018.1 (A0A3Q2YSI3)
  alpha-D-glucose = beta-D-glucose [RHEA:10264]
  alpha-D-galactose = beta-D-galactose [RHEA:28675]
Member: UDP-glucose--hexose-1-phosphate uridylyltransferase (EC 2.7.7.12). Genes: ENSHCOG00000006268.1 (A0A3Q2YR23)
  alpha-D-galactose 1-phosphate + UDP-alpha-D-glucose = alpha-D-glucose 1-phosphate + UDP-alpha-D-galactose [RHEA:13989]
Member: UDP-glucose 4-epimerase (EC 5.1.3.2); UDP-N-acetylglucosamine 4-epimerase (EC 5.1.3.7). Genes: ENSHCOG00000012587.1 (A0A3Q2YXS8)
  UDP-alpha-D-glucose = UDP-alpha-D-galactose [RHEA:22168]
  UDP-N-acetyl-alpha-D-glucosamine = UDP-N-acetyl-alpha-D-galactosamine [RHEA:20517]

Pathway: galactose metabolism (carbohydrate metabolism) in Hippocampus comes.
